Sulfate assimilation in Opisthorchis viverrini

Class: Sulfur metabolism. Proteins placed by automatic annotation (unreviewed entries).

Member: sulfate adenylyltransferase (EC 2.7.7.4). Genes: T265_09376 (A0A074ZH81), X801_04087 (A0A1S8X040)
  sulfate + ATP + H(+) = adenosine 5'-phosphosulfate + diphosphate [RHEA:18133]
